Organism: Hordeum vulgare subsp. vulgare. Proteins placed by automatic annotation (unreviewed entries).

Member: gamma-glutamyltransferase (EC 2.3.2.2); glutathione gamma-glutamate hydrolase (EC 3.4.19.13). Genes: F2E973, LOC123426893 (A0A8I6WVD2)
  an N-terminal (5-L-glutamyl)-[peptide] + an alpha-amino acid = 5-L-glutamyl amino acid + an N-terminal L-alpha-aminoacyl-[peptide] [RHEA:23904]
  an S-substituted glutathione + H2O = an S-substituted L-cysteinylglycine + L-glutamate [RHEA:59468]
  glutathione + H2O = L-cysteinylglycine + L-glutamate [RHEA:28807]
Member: glutathione gamma-glutamate hydrolase (EC 3.4.19.13); gamma-glutamyltransferase (EC 2.3.2.2). Genes: F2DG32
  glutathione + H2O = L-cysteinylglycine + L-glutamate [RHEA:28807]
  an N-terminal (5-L-glutamyl)-[peptide] + an alpha-amino acid = 5-L-glutamyl amino acid + an N-terminal L-alpha-aminoacyl-[peptide] [RHEA:23904]
  an S-substituted glutathione + H2O = an S-substituted L-cysteinylglycine + L-glutamate [RHEA:59468]
Member: glutathione gamma-glutamate hydrolase (EC 3.4.19.13); gamma-glutamyltransferase (EC 2.3.2.2). Genes: F2DKL2, F2DQ14
  glutathione + H2O = L-cysteinylglycine + L-glutamate [RHEA:28807]
  an S-substituted glutathione + H2O = an S-substituted L-cysteinylglycine + L-glutamate [RHEA:59468]
  an N-terminal (5-L-glutamyl)-[peptide] + an alpha-amino acid = 5-L-glutamyl amino acid + an N-terminal L-alpha-aminoacyl-[peptide] [RHEA:23904]
Member: glutathione gamma-glutamate hydrolase (EC 3.4.19.13); gamma-glutamyltransferase (EC 2.3.2.2). Genes: F2DQB7, F2E6P9, LOC123442704 (A0A8I6WYT8)
  an S-substituted glutathione + H2O = an S-substituted L-cysteinylglycine + L-glutamate [RHEA:59468]
  glutathione + H2O = L-cysteinylglycine + L-glutamate [RHEA:28807]
  an N-terminal (5-L-glutamyl)-[peptide] + an alpha-amino acid = 5-L-glutamyl amino acid + an N-terminal L-alpha-aminoacyl-[peptide] [RHEA:23904]
Other members. Genes: LOC123426893 (A0A8I6XLL4)

Pathway: glutathione metabolism (sulfur metabolism) in Hordeum vulgare subsp. vulgare.
